# Butanoate metabolism - Clostridium drakei
KEGG pathway cdrk00650
Organism: Clostridium drakei (Prokaryotes > Bacteria > Clostridia > Clostridium)
Derived from the reference map by orthology, which does not show that the pathway is active here.
Class: Metabolism > Carbohydrate metabolism

[Reactions]
  Acetyl-CoA <=> Acetoacetyl-CoA. 2 Acetyl-CoA <=> CoA + Acetoacetyl-CoA (R00238, EC 2.3.1.9). Catalysed by acetyl-CoA C-acetyltransferase: B9W14_22460, B9W14_06725, B9W14_01135, B9W14_06505.
  4-Aminobutanoate <=> Succinate semialdehyde. 4-Aminobutanoate + 2-Oxoglutarate <=> Succinate semialdehyde + L-Glutamate (R01648, EC 2.6.1.19). Catalysed by 4-aminobutyrate aminotransferase: B9W14_14275; 4-aminobutyrate aminotransferase / (S)-3-amino-2-methylpropionate transaminase / 5-aminovalerate transaminase: B9W14_01615, B9W14_21205.
  Acetoacetyl-CoA <=> Acetoacetate. Acetoacetyl-CoA + Acetate <=> Acetoacetate + Acetyl-CoA (R01359, EC 2.8.3.8). Catalysed by acetate CoA/acetoacetate CoA-transferase alpha subunit: B9W14_22470; acetate CoA/acetoacetate CoA-transferase beta subunit: B9W14_22465; acetate CoA-transferase: B9W14_16395.
  Acetone <=> Propan-2-ol. Acetone + NADPH + H+ <=> Propan-2-ol + NADP+ (R01550, EC 1.1.1.80). Catalysed by isopropanol dehydrogenase (NADP+): B9W14_13250.
  Succinate <=> Fumarate. Quinone + Succinate <=> Hydroquinone + Fumarate (R02164, EC 1.3.5.1). Catalysed by succinate dehydrogenase flavoprotein subunit: B9W14_10620; succinate dehydrogenase iron-sulfur subunit: B9W14_10610.
  Pyruvate => Acetyl-CoA. Acetyl-CoA + Formate <=> CoA + Pyruvate (R00212, EC 2.3.1.54). Catalysed by formate C-acetyltransferase: B9W14_19205, B9W14_21535.
  Pyruvate => (S)-2-Acetolactate. (S)-2-Acetolactate + CO2 <=> 2 Pyruvate (R00226, EC 2.2.1.6). Catalysed by acetolactate synthase I/II/III large subunit: B9W14_09670, B9W14_10740; acetolactate synthase I/III small subunit: B9W14_10745.
  (R)-Acetoin <=> (R,R)-Butane-2,3-diol. (R,R)-Butane-2,3-diol + NAD+ <=> (R)-Acetoin + NADH + H+ (R02946, EC 1.1.1.4). Catalysed by (R,R)-butanediol dehydrogenase / meso-butanediol dehydrogenase / diacetyl reductase: B9W14_09365, B9W14_18480, B9W14_08130.
  Diacetyl => (R)-Acetoin. (R)-Acetoin + NAD+ <=> Diacetyl + NADH + H+ (R02855, EC 1.1.1.303). Catalysed by (R,R)-butanediol dehydrogenase / meso-butanediol dehydrogenase / diacetyl reductase: B9W14_09365, B9W14_18480, B9W14_08130.
  Pyruvate => Acetyl-CoA. 2 Reduced ferredoxin + Acetyl-CoA + CO2 + 2 H+ <=> 2 Oxidized ferredoxin + Pyruvate + CoA (R01196, EC 1.2.7.1, 1.2.7.11). Catalysed by pyruvate ferredoxin oxidoreductase alpha subunit: porA (B9W14_09020), B9W14_07010; pyruvate ferredoxin oxidoreductase beta subunit: B9W14_09025, B9W14_07015; pyruvate ferredoxin oxidoreductase delta subunit: B9W14_09015, B9W14_07005; pyruvate ferredoxin oxidoreductase gamma subunit: B9W14_09010, B9W14_07000; 2-oxoglutarate/2-oxoacid ferredoxin oxidoreductase subunit alpha: B9W14_23285, B9W14_19660, B9W14_07745, B9W14_12125; 2-oxoglutarate/2-oxoacid ferredoxin oxidoreductase subunit beta: B9W14_23280, B9W14_19655, B9W14_07750, B9W14_12120; pyruvate-ferredoxin/flavodoxin oxidoreductase: B9W14_12075, B9W14_03835.
  Butanal => Butanoyl-CoA. Butanal + CoA + NAD+ <=> Butanoyl-CoA + NADH + H+ (R01172, EC 1.2.1.10). Catalysed by acetaldehyde dehydrogenase (acetylating): B9W14_22520, B9W14_11205; acetaldehyde dehydrogenase / alcohol dehydrogenase: B9W14_18215, B9W14_12495.
  Butanoyl-CoA <=> Butanoylphosphate. Butanoyl-CoA + Orthophosphate <=> CoA + Butanoylphosphate (R01174, EC 2.3.1.19). Catalysed by phosphate butyryltransferase: B9W14_19675, B9W14_23300, B9W14_21010.
  Butanoyl-CoA => Crotonoyl-CoA. Butanoyl-CoA + FAD <=> FADH2 + Crotonoyl-CoA (R01175, EC 1.3.8.1). Catalysed by butyryl-CoA dehydrogenase: B9W14_01140, B9W14_06730, B9W14_06515, B9W14_06715.
  Butanoyl-CoA <=> Butanoic acid. Butanoyl-CoA + Acetate <=> Butanoic acid + Acetyl-CoA (R01179, EC 2.8.3.8). Catalysed by acetate CoA/acetoacetate CoA-transferase alpha subunit: B9W14_22470; acetate CoA/acetoacetate CoA-transferase beta subunit: B9W14_22465; acetate CoA-transferase: B9W14_16395.
  Butanoic acid <=> Butanoylphosphate. ATP + Butanoic acid <=> ADP + Butanoylphosphate (R01688, EC 2.7.2.7). Catalysed by butyrate kinase: B9W14_23295, B9W14_19645, B9W14_06670.
  Crotonoyl-CoA <=> (S)-3-Hydroxybutanoyl-CoA. (S)-3-Hydroxybutanoyl-CoA <=> Crotonoyl-CoA + H2O (R03026, EC 4.2.1.150). Catalysed by short-chain-enoyl-CoA hydratase: B9W14_06700, B9W14_06705, B9W14_01125, B9W14_06495.
  (S)-3-Hydroxybutanoyl-CoA <=> Acetoacetyl-CoA. (S)-3-Hydroxybutanoyl-CoA + NADP+ <=> Acetoacetyl-CoA + NADPH + H+ (R01976, EC 1.1.1.157). Catalysed by 3-hydroxybutyryl-CoA dehydrogenase: B9W14_01130, B9W14_06500, B9W14_06720.
  (R)-3-Hydroxybutanoyl-CoA <=> Crotonoyl-CoA. (R)-3-Hydroxybutanoyl-CoA <=> Crotonoyl-CoA + H2O (R03027, EC 4.2.1.55). Catalysed by 3-hydroxybutyryl-CoA dehydratase: B9W14_06510, B9W14_16390.
  4-Hydroxybutanoic acid <=> Succinate semialdehyde. 4-Hydroxybutanoic acid + NAD+ <=> Succinate semialdehyde + NADH + H+ (R01644, EC 1.1.1.61). Catalysed by 4-hydroxybutyrate dehydrogenase: B9W14_01605.
  Vinylacetyl-CoA <=> Crotonoyl-CoA (R03031, EC 5.3.3.3). Catalysed by 4-hydroxybutyryl-CoA dehydratase / vinylacetyl-CoA-Delta-isomerase: B9W14_01580.
  Butanal <=> 1-Butanol. Butanal + NADH + H+ <=> 1-Butanol + NAD+ (R03544, EC 1.1.1.-). Catalysed by butanol dehydrogenase: B9W14_04870.
  Butanal <=> 1-Butanol. Butanal + NADPH + H+ <=> 1-Butanol + NADP+ (R03545, EC 1.1.1.-). Catalysed by butanol dehydrogenase: B9W14_04870.
  4-Hydroxybutanoic acid <=> 4-Hydroxybutyryl-CoA. 4-Hydroxybutanoic acid + Acetyl-CoA <=> 4-Hydroxybutyryl-CoA + Acetate (R05336, EC 2.8.3.-). Catalysed by 4-hydroxybutyrate CoA-transferase: B9W14_01595, B9W14_01225, B9W14_06745.
  4-Hydroxybutyryl-CoA <=> Crotonoyl-CoA. 4-Hydroxybutyryl-CoA <=> Crotonoyl-CoA + H2O (R10782, EC 4.2.1.120). Catalysed by 4-hydroxybutyryl-CoA dehydratase / vinylacetyl-CoA-Delta-isomerase: B9W14_01580.
  Succinyl-CoA <=> Succinate. Succinyl-CoA + Acetate <=> Acetyl-CoA + Succinate (R10343, EC 2.8.3.18). Catalysed by succinyl-CoA:acetate CoA-transferase: B9W14_18775.
  meso-2,3-Butanediol <=> (S)-Acetoin. meso-2,3-Butanediol + NAD+ <=> (S)-Acetoin + NADH + H+ (R10504, EC 1.1.1.-). Catalysed by (R,R)-butanediol dehydrogenase / meso-butanediol dehydrogenase / diacetyl reductase: B9W14_09365, B9W14_18480, B9W14_08130.

[Compounds on the reference map, across all species]
Pyruvate; Acetyl-CoA; L-Glutamate; 2-Oxoglutarate; Succinate; Succinyl-CoA; Fumarate; Methanol; Butanoyl-CoA; Acetoacetate; Acetone; Succinate semialdehyde; Butanoic acid; Acetoacetyl-CoA; 4-Aminobutanoate; (S)-3-Hydroxy-3-methylglutaryl-CoA; (R)-Malate; Diacetyl; (R)-Acetoin; Crotonoyl-CoA; 4-Hydroxybutanoic acid; (R)-3-Hydroxybutanoate; (S)-3-Hydroxybutanoyl-CoA; Maleic acid; Butanal; (S)-Acetoin; Propan-2-ol; Vinylacetyl-CoA; Glutaconyl-1-CoA; Butanoylphosphate; 2-Hydroxyglutarate; (R,R)-Butane-2,3-diol; (S,S)-Butane-2,3-diol; 2-Hydroxyglutaryl-CoA; (R)-3-Hydroxybutanoyl-CoA; (R)-3-((R)-3-Hydroxybutanoyloxy)butanoate; (S)-2-Acetolactate; 1-Butanol; Poly-beta-hydroxybutyrate; 3-Butynoate; 3-Butyn-1-al; 3-Butyn-1-ol; 4-Hydroxybutyryl-CoA; Methyl acetate; meso-2,3-Butanediol; Propane; Butane

[Related pathways]
  Glycolysis / Gluconeogenesis; Citrate cycle (TCA cycle); Alanine, aspartate and glutamate metabolism; Arginine and proline metabolism; Pyruvate metabolism; Vitamin B6 metabolism
